Gut microbiome atlas model msp_1273, a genome-scale metabolic model of unclassified Bacteroidales (metagenomic species pangenome msp_1273): subsystems with one or two reactions
The model file names no subsystems; reactions are grouped by the subsystem or pathway that their identifiers have in BiGG, VMH, KEGG or MetaCyc, so a group may be only a fragment of its pathway.

(aminomethyl)phosphonate degradation
1. Pyrophosphate phosphohydrolase, EC 3.6.1.1
   H2O + PPi -> 2 Phosphate + 2 H+  (cytosol)

Tropane, piperidine and pyridine alkaloid biosynthesis
1. Putrescine:putrescine 4-aminobutyltransferase (ammonia-forming), EC 2.5.1.44
   2 Putrescine <-> NH3 + Homospermidine  (cytosol)

pyruvate fermentation to acetate and lactate I
1. pyruvate:NAD+ 2-oxidoreductase (CoA-acetylating), EC 1.2.4.1, 1.8.1.4, 2.3.1.12, 1.2.1.51
   NAD + CoA + Pyruvate -> NADH + CO2 + Acetyl-CoA  (cytosol)

Taurine and hypotaurine metabolism
1. Acetyl-CoA:orthophosphate acetyltransferase, EC 2.3.1.8
   Phosphate + Acetyl-CoA + H+ <-> CoA + Acetylphosphate  (cytosol)
2. ATP:acetate phosphotransferase, EC 2.7.2.1, 2.7.2.15
   ADP + Acetylphosphate -> ATP + Acetate + H+  (cytosol)

superoxide radicals degradation
1. Superoxide:superoxide oxidoreductase, EC 1.15.1.1
   2 O2- -> O2 + H2O2  (cytosol)

D-Alanine metabolism
1. L-Alanine racemase, EC 5.1.1.1
   L-Alanine <-> D-Alanine  (cytosol)
2. D-AlanineD-Alanine ligase (ADP-forming), EC 6.3.2.4
   ATP + 2 D-Alanine -> ADP + Phosphate + H+ + Ala-Ala  (cytosol)

Glutathione metabolism
1. glutathione hydralase (periplasmic), EC 2.3.2.2, 3.4.11.4
   H2O + GSH <-> L-Glutamate + Cys-Gly  (cytosol)
2. membrane alanyl aminopeptidase, EC 3.4.11.2, 3.4.11.1, 3.4.11.23, 3.4.13.3
   H2O + Cys-Gly <-> Glycine + L-Cysteine  (cytosol)

Sulfur metabolism
1. 3'-Phospho-5'-adenylyl sulfate 3'(2')-phosphohydrolase, EC 3.1.3.7
   H2O + 3-phosphoadenylylsulfate -> Phosphate + H+ + APS  (cytosol)
2. Sulfur:oxygen oxidoreductase, EC 1.13.11.18
   H2O + O2 + S -> H+ + Sulfite  (cytosol)

beta-Alanine metabolism
1. beta-Aminopropion aldehyde:NAD+ oxidoreductase, EC 1.2.1.3
   H2O + NAD + 3-Aminopropanal -> NADH + 2 H+ + beta-Alanine  (cytosol)

Carbon fixation in photosynthetic organisms
1. D-Fructose 6-phosphate:D-glyceraldehyde-3-phosphate glycolaldehyde, EC 2.2.1.1
   D-fructose-6-phosphate + Glyceraldehyde3-phosphate <-> D-Xylulose5-phosphate + D-Erythrose4-phosphate  (cytosol)
2. Sedoheptulose 1,7-bisphosphate D-glyceraldehyde-3-phosphate-lyase, EC 4.1.2.13
   Sedoheptulose 1,7-bisphosphate <-> Glycerone-phosphate + D-Erythrose4-phosphate  (cytosol)

Toluene degradation
1. 4-hydroxybenzaldehyde:NAD+ oxidoreductase, EC 1.2.1.28, 1.2.1.64, 1.2.1.67
   H2O + NAD + p-Hydroxybenzaldehyde -> NADH + 2 H+ + 4-Hydroxybenzoate  (cytosol)

Synthesis and degradation of ketone bodies
1. (S)-3-Hydroxy-3-methylglutaryl-CoA acetoacetate-lyase, EC 4.1.3.4
   HMG-CoA <-> Acetyl-CoA + Acetoacetate  (cytosol)

succinoglycan biosynthesis
1. UDP galactose:undecaprenyl-phosphate galactose phosphotransferase, EC 2.7.8.6
   UDP-galactose + Undecaprenylphosphate <-> UMP + alpha-D-Galactosyl-diphosphoundecaprenol  (cytosol)

sedoheptulose bisphosphate bypass
1. ATP:Sedoheptulose 7-phosphate 1-phosphotransferase, EC 2.7.1.11
   ATP + Sedoheptulose7-phosphate -> ADP + Sedoheptulose 1,7-bisphosphate  (cytosol)

Valine, leucine and isoleucine degradation
1. Propanoyl-CoA:carbon-dioxide ligase (ADP-forming), EC 6.4.1.3
   ATP + Propionyl-CoA + H2CO3 -> ADP + Phosphate + H+ + D-methylmalonyl-CoA  (cytosol)
2. (S)-Methylmalonate semialdehyde:NAD+ oxidoreductase, EC 1.2.1.3
   H2O + NAD + 3-Oxo-2-methylpropanoate -> NADH + 2 H+ + Methylmalonate  (cytosol)

homospermidine biosynthesis
1. Spermidine:putrescine 4-aminobutyltransferase, EC 2.5.1.45, 2.5.1.44
   Putrescine + Spermidine <-> 1,3-Propanediamine + Homospermidine  (cytosol)

L-lysine biosynthesis I
1. L-Aspartate-4-semialdehyde hydro-lyase (adding pyruvate and, EC 4.2.1.52
   Pyruvate + L-Aspartate4-semialdehyde -> 2 H2O + H+ + Dihydrodipicolinate  (cytosol)

Cyanoamino acid metabolism
1. amygdalin beta-glucosidase, EC 3.2.1.117
   H2O + (R)-Amygdalin -> D-Glucose + (R)-Prunasin  (cytosol)
2. (R)-Prunasin beta-D-glucohydrolase, EC 3.2.1.118
   H2O + (R)-Prunasin -> D-Glucose + Mandelonitrile  (cytosol)

Tryptophan metabolism
1. Indole-3-acetaldehyde:NAD+ oxidoreductase, EC 1.2.1.3
   H2O + NAD + Indoleacetaldehyde -> NADH + 2 H+ + Indoleacetate  (cytosol)
2. 5-Hydroxyindoleacetaldehyde:NAD+ oxidoreductase, EC 1.2.1.3
   H2O + NAD + 5-Hydroxyindoleacetaldehyde -> NADH + 2 H+ + 5-Hydroxyindoleacetate  (cytosol)

Ascorbate and aldarate metabolism
1. D-Glucuronolactone:NAD+ oxidoreductase, EC 1.2.1.3
   2 H2O + NAD + Glucurone -> NADH + 3 H+ + D-Glucarate  (cytosol)

Penicillin and cephalosporin biosynthesis
1. Cephalosporin-C acetylhdrolase, EC 3.1.1.41
   H2O + Cephalosporin C -> Acetate + H+ + Deacetylcephalosporin C  (cytosol)

Biotin metabolism
1. 6-Carboxyhexanoyl-CoA:L-alanine C-carboxyhexanoyltransferase, EC 2.3.1.47
   L-Alanine + H+ + Pimeloyl-CoA -> CoA + CO2 + 8-Amino-7-oxononanoate  (cytosol)

Lysine degradation
1. 4-Trimethylammoniobutanal:NAD+ 1-oxidoreductase, EC 1.2.1.3, 1.2.1.47
   H2O + NAD + 4-Trimethylammoniobutanal -> NADH + 2 H+ + gamma-butyrobetaine  (cytosol)
2. 5,10-Methylenetetrahydrofolate:glycine hydroxymethyltransferase, EC 2.1.2.1, 4.1.2.-
   Glycine + 4-Trimethylammoniobutanal <-> 3-Hydroxy-N6,N6,N6-trimethyl-L-lysine  (cytosol)

superpathway of seleno-compound metabolism
1. O3-Acetyl-L-serine acetate-lyase (adding hydrogen sulfide), EC 2.5.1.47
   O-Acetyl-L-serine + Selenide <-> Acetate + H+ + Selenocysteine  (cytosol)

D-Arginine and D-ornithine metabolism
1. D-threo-2,4-diaminopentanoate:NADP+ oxidoreductase(phosphorylating), EC 1.2.1.12, 1.4.1.12
   H2O + NADP + 2,4-Diaminopentanoate <-> NADPH + NH3 + H+ + 2-Amino-4-oxopentanoate  (cytosol)

lactose degradation II
1. 3-Ketolactose galactohydrolase, EC 3.2.1.23
   H2O + 3-Ketolactose -> beta-D-Glucose + 3-Keto-beta-D-galactose  (cytosol)

Phenylpropanoid biosynthesis
1. beta-D-Glucosyl-2-coumarinate glucohydrolase, EC 3.2.1.21
   H2O + beta-D-Glucosyl-2-coumarinate -> D-Glucose + 2-Coumarinate  (cytosol)
2. S-adenosyl-L-methionine:caffeoyl-CoA 3-O-methyltransferase, EC 2.1.1.104
   S-Adenosyl-L-methionine + 5-Hydroxyferuloyl-CoA <-> S-Adenosyl-homocysteine + H+ + Sinapoyl-CoA  (cytosol)

Limonene and pinene degradation
1. Aldehyde:NAD+ oxidoreductase, EC 1.2.1.3
   H2O + NAD + Perillaldehyde -> NADH + 2 H+ + Perillic acid  (cytosol)

Biosynthesis of ansamycins
1. sedoheptulose-7-phosphate:D-glyceraldehyde-3-phosphate, EC 2.2.1.1
   ribose-5-phosphate + Aminofructose 6-phosphate -> Sedoheptulose7-phosphate + Iminoerythrose 4-phosphate  (cytosol)

long-chain fatty acid activation
1. fatty-acid--CoA ligase (tetradecanoate), EC 6.2.1.3
   ATP + CoA + H+ + Myristic acid -> PPi + AMP + Myristoyl-CoA  (cytosol)

N-Glycan biosynthesis
1. GDPmannose:dolichyl-phosphate O-beta-D-mannosyltransferase, EC 2.4.1.83
   GDP-mannose + Dolichyl phosphate <-> GDP + Dolichyl phosphate D-mannose  (cytosol)

Fatty Acid Degradation
1. Rubredoxin:NAD+ oxidoreductase, EC 1.18.1.1, 1.18.1.4
   NAD + Reduced rubredoxin <-> NADH + H+ + Oxidized rubredoxin  (cytosol)

Inositol phosphate metabolism
1. ATP:1-Phosphatidyl-1D-myo-inositol 4-phosphotransferase, EC 2.7.1.67
   ATP + 1-Phosphatidyl-myo-inositol -> ADP + Phosphatidylinositol 4-phosphate  (cytosol)

Ether lipid metabolism
1. Acetyl-CoA:1-alkyl-sn-glycero-3-phosphate 2-O-acetyltransferase, EC 2.3.1.51
   Acyl-CoA + 1-Alkyl-sn-glycero-3-phosphate -> CoA + 2-Acyl-1-alkyl-sn-glycero-3-phosphate  (cytosol)

Glycosphingolipid biosynthesis - ganglio series
1. N-Acetyl-D-galactosaminyl-(N-acetylneuraminyl)-D-galactosyl-D-, EC 3.2.1.52
   H2O + GM2 -> N-Acetyl-D-chondrosamine + GM3  (cytosol)

UREA CYCLE
1. rxn07456, EC 6.3.5.5
   2 ATP + NH3 + H2CO3 -> 2 ADP + Phosphate + H+ + Carbamoylphosphate  (cytosol)

Biosynthesis of unsaturated fatty acids
1. rxn07573, EC 1.1.1.-
   NADPH + H+ + 3-Oxostearoyl-CoA -> NADP + 3-Hydroxystearoyl-CoA  (cytosol)

Lipoic acid metabolism
1. ATP:lipoate adenylyltransferase, EC 2.7.7.63
   ATP + H+ + Lipoate <-> PPi + Lipoyl-AMP  (cytosol)
2. rxn07585, EC 2.7.7.63
   Lipoyl-AMP + Apoprotein -> AMP + H+ + Protein N6-(lipoyl)lysine  (cytosol)

superpathway of cytosolic glycolysis (plants), pyruvate dehydrogenase and TCA cycle
1. 2-Oxogluterate dehydrogenase, EC 1.2.4.2, 1.8.1.4, 2.3.1.61
   NAD + CoA + 2-Oxoglutarate -> NADH + CO2 + Succinyl-CoA  (cytosol)

Selenocompound metabolism
1. Hydrogen selenide:NADP+ oxidoreductase, EC 1.8.1.-
   3 NADPH + 3 H+ + Selenite -> 3 H2O + 3 NADP + Selenide  (cytosol)

Retinol metabolism
1. retinol: NADP+ oxidoreductase, EC 1.1.1.-, 1.1.1.300
   NADPH + H+ + Retinal -> NADP + Retinol  (cytosol)

sulfide oxidation III (persulfide dioxygenase)
1. S-sulfanylglutathione:oxygen oxidoreductase, EC 1.13.11.18
   H2O + O2 + S-Sulfanylglutathione -> GSH + Sulfite  (cytosol)

ATP biosynthesis
1. ATP synthase (four protons for one ATP) (periplasm), EC 3.6.3.14, 7.1.2.2
   ADP [cytosol] + Phosphate [cytosol] + 4 H+ [extracellularC] -> H2O [cytosol] + ATP [cytosol] + 3 H+ [cytosol]

L-leucine degradation I
1. 4-Methyl-2-oxopentanoate:NAD+ oxidoreductase, EC 1.2.1.25
   ADP + Phosphate + Isovaleryl-CoA -> ATP + CoA + Isovaleric acid  (cytosol)